A0A0G2KAY4
Organism: Rattus norvegicus (translated from human by orthology)
Identifier: A0A0G2KAY4

Regulation collected from pathway and interaction resources:
- Foxp3 regulates transcription of A0A0G2KAY4 [HTRIdb; PMID 20554955]